Ubiquinone biosynthesis in Phocaeicola salanitronis DSM 18170

Genome GCF_000190575.1 (Bacteroidota); 1 of 9 orthologous groups present.

- UbiG, 2-polyprenyl-6-hydroxyphenol methylase (COG2227; EC 2.1.1.222): BACSA_RS10640 (WP_013618110.1, 262 aa), BACSA_RS11545 (WP_041584381.1, 301 aa), BACSA_RS14305 (WP_041584059.1, 246 aa)
Not found in this genome: UbiC (COG3161), UbiA (COG0382), UbiD (COG0043), UbiX (COG0163), UbiH (COG0654), AarF (COG0661), COQ7 (COG2941), COQ4 (COG5031)
